Candidatus Nitrotoga sp. AM1P
=============================

Carbohydrate-active enzymes of this genome, by CAZy family (locus or protein name [GenBank protein]).
Taxonomy ID: 2559597
Lineage: cellular organisms; Bacteria; Pseudomonadati; Pseudomonadota; Betaproteobacteria; Nitrosomonadales; Gallionellaceae; Candidatus Nitrotoga; unclassified Candidatus Nitrotoga
Glycoside Hydrolases (GH) in 24 proteins; GlycosylTransferases (GT) in 51 proteins; Carbohydrate Esterases (CE) in 1 proteins; Carbohydrate-Binding Modules (CBM) in 6 proteins

GH3
  W01_04660 (NagZ) [BBJ22539.1]
  W01_14310 (fragment) [BBJ23504.1]
GH8
  W01_08820 (BcsZ) [BBJ22955.1]
GH13
  W01_12140 (Glgb_2) [BBJ23287.1]
GH15
  W01_11810 (fragment) [BBJ23254.1]
GH23
  W01_12040 [BBJ23277.1]
  W01_06940 (fragment) [BBJ22767.1]
  W01_12530 [BBJ23326.1]
GH23+CBM50+CBM50
  W01_09090 [BBJ22982.1]
GH46
  W01_16340 [BBJ23707.1]
GH57
  W01_07020 [BBJ22775.1]
  W01_07030 [BBJ22776.1]
GH73
  W01_04000 (FlgJ) [BBJ22473.1]
GH77
  W01_11680 [BBJ23241.1]
GH102
  W01_16170 [BBJ23690.1]
GH103
  W01_02350 (Sltb1) [BBJ22308.1]
GH133
  W01_26590 (MalQ) [BBJ24732.1]
GHnc
  W01_26580 [BBJ24731.1]
  W01_21400 [BBJ24213.1]
  W01_15630 [BBJ23636.1]
GT2
  W01_02780 [BBJ22351.1]
  W01_22140 [BBJ24287.1]
  W01_22180 [BBJ24291.1]
  W01_22130 (WbcC) [BBJ24286.1]
  W01_22170 [BBJ24290.1]
  W01_06470 [BBJ22720.1]
  W01_05650 [BBJ22638.1]
  W01_06540 [BBJ22727.1]
  W01_06420 [BBJ22715.1]
  W01_15730 [BBJ23646.1]
  W01_06450 [BBJ22718.1]
  W01_06480 [BBJ22721.1]
  W01_07660 [BBJ22839.1]
  W01_13370 [BBJ23410.1]
  W01_08850 (BcsA) [BBJ22958.1]
GT2+GT2
  W01_00350 [BBJ22108.1]
  W01_14280 [BBJ23501.1]
GT2+GTnc
  W01_16970 [BBJ23770.1]
GT4
  W01_00360 [BBJ22109.1]
  W01_22120 (fragment) [BBJ24285.1]
  W01_08530 (fragment) [BBJ22926.1]
  W01_06500 (fragment) [BBJ22723.1]
  W01_08250 [BBJ22898.1]
  W01_08290 [BBJ22902.1]
  W01_08280 [BBJ22901.1]
  W01_06440 [BBJ22717.1]
  W01_08580 [BBJ22931.1]
  W01_06530 [BBJ22726.1]
GT4+GT4+GT4
  W01_08490 [BBJ22922.1]
GT5
  W01_20760 (GlgA) [BBJ24149.1]
GT19
  W01_06620 (LpxB) [BBJ22735.1]
GT28
  W01_19530 (MurG) [BBJ24026.1]
GT30
  W01_22070 (KdtA) [BBJ24280.1]
GT35
  W01_20110 (Glgp_1) [BBJ24084.1]
  W01_20770 (Glgp_2) [BBJ24150.1]
GT41
  W01_16990 [BBJ23772.1]
  W01_18140 [BBJ23887.1]
  W01_18160 [BBJ23889.1]
GT41+GT41
  W01_18150 [BBJ23888.1]
GT51
  W01_00670 (MtgA) [BBJ22140.1]
  W01_16150 [BBJ23688.1]
GT83
  W01_07690 [BBJ22842.1]
GT84+GH189+GH94
  W01_22870 (NdvB) [BBJ24360.1]
GT104
  W01_11490 [BBJ23222.1]
GT119
  W01_19540 (FtsW) [BBJ24027.1]
  W01_15640 (MrdB) [BBJ23637.1]
GT121
  W01_08330 [BBJ22906.1]
GT139
  W01_00370 [BBJ22110.1]
GTnc
  W01_02790 (fragment) [BBJ22352.1]
  W01_08230 [BBJ22896.1]
CE11
  W01_19460 (LpxC) [BBJ24019.1]
CBM48+GH13
  W01_11690 (GlgX) [BBJ23242.1]
  W01_07000 (Glgb_1) [BBJ22773.1]
CBM50
  W01_03370 [BBJ22410.1]
  W01_16420 [BBJ23715.1]
  W01_05840 [BBJ22657.1]